Organism: Beta vulgaris
Source: MapMan bin assignment (PLAZA 5.0)

Polymerase alpha complex (3):
EL10Ac5g12905, EL10Ac6g13434, EL10Ac6g13532

Polymerase delta complex (4):
EL10Ac3g06916, EL10Ac4g08382, EL10Ac4g09604, EL10Ac4g10063

Polymerase epsilon complex (3):
EL10Ac7g15792 EL10Ac7g15828 EL10Ac3g05085

Platform (7):
EL10Ac5g11694, EL10Ac5g12744, EL10Ac2g04771, EL10Ac7g16103, EL10Ac1g01041, EL10Ac6g14670, EL10Ac5g10804

Binding RPA complex (6):
EL10Ac2g02589, EL10Ac2g03729, EL10Ac5g11138, EL10Ac5g11968, EL10Ac8g18289, EL10Ac8g19115

MapMan bin: Cell cycle organisation > DNA replication > elongation
Identifier: 13.2.3
Parent bin: Cell cycle organisation > DNA replication
Child terms with annotated genes: Cell cycle organisation > DNA replication > elongation > DNA polymerase alpha complex (3); Cell cycle organisation > DNA replication > elongation > DNA polymerase delta complex (4); Cell cycle organisation > DNA replication > elongation > DNA polymerase epsilon complex (3); Cell cycle organisation > DNA replication > elongation > DNA-tracking platform (7); Cell cycle organisation > DNA replication > elongation > single-stranded-DNA binding RPA complex (6)
